Organism: Glaciihabitans INWT7, genome GCF_014217685.1 (Actinomycetota); 2 of 12 orthologous groups of one pathway present.

- CpaF, Flp/Tad pilus assembly ATPase CpaF/TadA (COG4962): F1C58_RS02265 (WP_185202412.1, 351 aa), F1C58_RS04745 (WP_185203023.1, 413 aa)
- TadB, Flp/Tad pilus assembly platform protein TadB (COG4965): F1C58_RS04750 (WP_185203025.1, 289 aa), F1C58_RS04755 (WP_185203026.1, 320 aa)
Not found in this genome: CpaA (COG4960), CpaB (COG3745), CpaC (COG4964), CpaE (COG4963), Flp (COG3847), RcpB (COG6008), TadC (COG2064), TadD (COG5010), TadE (COG4961), TadF (COG6007)

Pathway or system: Flp/Tad pili.
